DNA replication in Colletotrichum simmondsii

Class: Genetic information processing. Proteins placed by automatic annotation (unreviewed entries).

Member: ribonucleoside-diphosphate reductase (EC 1.17.4.1). Genes: CSIM01_01878 (A0A135SFZ9)
  a 2'-deoxyribonucleoside 5'-diphosphate + [thioredoxin]-disulfide + H2O = a ribonucleoside 5'-diphosphate + [thioredoxin]-dithiol [RHEA:23252]
